Organism: Cladophialophora psammophila CBS 110553. Proteins placed by automatic annotation (unreviewed entries).

Member: glycogen(starch) synthase (EC 2.4.1.11). Genes: A1O5_00680 (W9X6R5)
  [(1->4)-alpha-D-glucosyl](n) + UDP-alpha-D-glucose = [(1->4)-alpha-D-glucosyl](n+1) + UDP + H(+) [RHEA:18549]
Other members. Genes: A1O5_06736 (W9WX70)

Pathway: glycogen biosynthesis (glycan biosynthesis) in Cladophialophora psammophila CBS 110553.
